A KEGG organism pathway
Organism: Demequina sediminis (Prokaryotes > Bacteria > Actinomycetota > Demequina)
Derived from the reference map by orthology, which does not show that the pathway is active here.
Only part of this genome's gene assignments is listed here.

## Reactions
Decaprenol phosphate + UDP-N-acetyl-D-glucosamine => GlcNAc-pyrophosphoryldecaprenol. UDP-N-acetyl-D-glucosamine + Decaprenol phosphate <=> UMP + GlcNAc-pyrophosphoryldecaprenol (R12075, EC 2.7.8.35). Catalysed by UDP-GlcNAc:undecaprenyl-phosphate/decaprenyl-phosphate GlcNAc-1-phosphate transferase: GCM25873_00960.
Glycolipid 4 => Glycolipid 5. UDP-alpha-D-galactofuranose + Glycolipid 4 <=> UDP + Glycolipid 5 (R12080, EC 2.4.1.288). Catalysed by galactofuranosylgalactofuranosylrhamnosyl-N-acetylglucosaminyl-diphospho-decaprenol beta-1,5/1,6-galactofuranosyltransferase: GCM25873_22520.

The pathway described above: Arabinogalactan biosynthesis - Mycobacterium - Demequina sediminis
KEGG pathway dss00572
Class: Metabolism > Glycan biosynthesis and metabolism
